# Thiamine metabolism - Infirmifilum lucidum
KEGG pathway thel00730
Organism: Infirmifilum lucidum (Prokaryotes > Archaea > Thermoproteota > Infirmifilum)
Projected from a reference pathway through KEGG orthologs, so not all of it need apply to this organism.
Only part of this genome's gene assignments is listed here.
Class: Metabolism > Metabolism of cofactors and vitamins

## Thiamine biosynthesis, archaea, AIR (+ NAD+) => TMP/TPP (module M00896, partly present)
Step 1: Glycine + NAD+ => ADP-5-ethyl-4-methylthiazole-2-carboxylate. Reaction R12026.
Step 2: ADP-5-ethyl-4-methylthiazole-2-carboxylate => 2-(2-Carboxy-4-methylthiazol-5-yl)ethyl phosphate. Reaction R10711.
Step 3: New starting compound: Aminoimidazole ribotide => 4-Amino-2-methyl-5-(phosphooxymethyl)pyrimidine. Reaction R03472.
Step 4: 4-Amino-2-methyl-5-(phosphooxymethyl)pyrimidine => 4-Amino-5-hydroxymethyl-2-methylpyrimidine diphosphate. ATP + 4-Amino-2-methyl-5-(phosphooxymethyl)pyrimidine <=> ADP + 4-Amino-5-hydroxymethyl-2-methylpyrimidine diphosphate (R04509, EC 2.7.4.7). Catalysed by hydroxymethylpyrimidine kinase / phosphomethylpyrimidine kinase / thiamine-phosphate diphosphorylase: IG193_08165.
Step 5: 4-Amino-5-hydroxymethyl-2-methylpyrimidine diphosphate + 2-(2-Carboxy-4-methylthiazol-5-yl)ethyl phosphate => Thiamin monophosphate. 4-Amino-5-hydroxymethyl-2-methylpyrimidine diphosphate + 2-(2-Carboxy-4-methylthiazol-5-yl)ethyl phosphate <=> Thiamin monophosphate + Diphosphate + CO2 (R10712, EC 2.5.1.3). Catalysed by hydroxymethylpyrimidine kinase / phosphomethylpyrimidine kinase / thiamine-phosphate diphosphorylase: IG193_08165.
Step 6: Thiamin monophosphate => Thiamin diphosphate. ATP + Thiamin monophosphate <=> ADP + Thiamin diphosphate (R00617, EC 2.7.4.16). Catalysed by thiamine-monophosphate kinase: IG193_04680.

## Thiamine salvage pathway, HMP/HET => TMP (module M00899, partly present)
Step 1: 5-(2-Hydroxyethyl)-4-methylthiazole => 4-Methyl-5-(2-phosphooxyethyl)thiazole. Reaction R04448.
Step 2: New starting compound: 4-Amino-5-hydroxymethyl-2-methylpyrimidine => 4-Amino-2-methyl-5-(phosphooxymethyl)pyrimidine. ATP + 4-Amino-5-hydroxymethyl-2-methylpyrimidine <=> ADP + 4-Amino-2-methyl-5-(phosphooxymethyl)pyrimidine (R03471, EC 2.7.1.49). Catalysed by hydroxymethylpyrimidine kinase / phosphomethylpyrimidine kinase / thiamine-phosphate diphosphorylase: IG193_08165.
Step 3: 4-Amino-2-methyl-5-(phosphooxymethyl)pyrimidine => 4-Amino-5-hydroxymethyl-2-methylpyrimidine diphosphate. Reaction R04509 (IG193_08165), as in step 4 of module M00896.
Step 4: 4-Amino-5-hydroxymethyl-2-methylpyrimidine diphosphate + 4-Methyl-5-(2-phosphooxyethyl)thiazole => Thiamin monophosphate. 4-Amino-5-hydroxymethyl-2-methylpyrimidine diphosphate + 4-Methyl-5-(2-phosphooxyethyl)thiazole <=> Diphosphate + Thiamin monophosphate (R03223, EC 2.5.1.3). Catalysed by hydroxymethylpyrimidine kinase / phosphomethylpyrimidine kinase / thiamine-phosphate diphosphorylase: IG193_08165.

## Further reactions
* Adenylyl-[sulfur-carrier protein] => Thiocarboxy-[sulfur-carrier protein]. [Enzyme]-S-sulfanylcysteine + Adenylyl-[sulfur-carrier protein] + Reduced acceptor <=> AMP + Thiocarboxy-[sulfur-carrier protein] + [Enzyme]-cysteine + Acceptor (R07461, EC 2.8.1.4). Catalysed by tRNA uracil 4-sulfurtransferase: thiI (IG193_05875).
* Thiamin diphosphate => Thiamin monophosphate. Thiamin diphosphate + H2O <=> Thiamin monophosphate + Orthophosphate (R00615, EC 3.6.1.15). Catalysed by nucleoside-triphosphatase: IG193_02740.
* Thiamin diphosphate => Thiamin triphosphate. Thiamin diphosphate + ADP <=> Thiamin triphosphate + AMP (R11319, EC 2.7.4.3). Catalysed by adenylate kinase: IG193_04615, IG193_06640, IG193_07535.
